Organism: Pseudarthrobacter chlorophenolicus A6, genome GCF_000022025.1 (Actinomycetota); 8 of 27 orthologous groups of one pathway present.

- GspE, Type II secretion system/type IV pilus assembly ATPase GspE/PulE/PilB (COG2804): ACHL_RS20925 (WP_012623117.1, 428 aa), ACHL_RS20980 (WP_012623129.1, 572 aa)
- GspF, Type II secretion system/type IV pilus membrane platform protein GspF/PulF/PilC (COG1459): ACHL_RS20915 (WP_012623115.1, 456 aa), ACHL_RS21010 (WP_012623135.1, 419 aa)
- GspL, Type II secretion system/type IV pilus alignment protein GspL/PulL/PilM (COG4972): ACHL_RS20985 (WP_012623130.1, 350 aa)
- GspM, Type II secretion system/type IV pilus alignment protein GspM/PulM/PilN (COG3166): ACHL_RS20990 (WP_012623131.1, 281 aa)
- GspO, Type II secretion system/type IV prepilin peptidase GspO/PulO/PilD (COG1989): ACHL_RS06270 (WP_015936462.1, 186 aa), ACHL_RS13300 (WP_015937806.1, 221 aa), ACHL_RS20965 (WP_012623126.1, 225 aa)
- PilO, Type II secretion system/type IV pilus alignment protein PilO (COG3167): ACHL_RS20995 (WP_012623132.1, 225 aa)
- PilF, Type IV pilus assembly pilotin PilF, contains TPR repeats (COG3063): ACHL_RS00625 (WP_050767122.1, 1105 aa)
- PilT, Type IV pilus retraction ATPase PilT/PilU (COG2805): ACHL_RS20920 (WP_012623116.1, 409 aa), ACHL_RS20975 (WP_012623128.1, 373 aa)
Not found in this genome: EpsS (COG6003), FimT (COG4970), GspC (COG3031), GspD (COG1450), GspN (COG6001), GspO (COG2165), GspS (COG6002), ComE (COG4796), PulJ (COG4795), FimV (COG3170), PilA (COG4969), PilE (COG4968), PilJ (COG6004), PilV (COG4967), PilW (COG4966), PilX (COG4726), PilY1 (COG3419), PilX2 (COG6006), PilY2 (COG6005)

Pathway or system: Type II secretion/Type IV pili.
